Organism: Cytobacillus oceanisediminis. Proteins placed by automatic annotation (unreviewed entries).

Sub-pathway: S-methyl-5-thio-alpha-D-ribose 1-phosphate from S-methyl-5'-thioadenosine (hydrolase route)
Step 1 of 2: adenosylhomocysteine nucleosidase (EC 3.2.2.9); methylthioadenosine nucleosidase (EC 3.2.2.16). Genes: mtnN (IQ19_04682, A0A562JAL5)
  S-methyl-5'-thioadenosine + H2O = 5-(methylsulfanyl)-D-ribose + adenine [RHEA:13617]
  S-adenosyl-L-homocysteine + H2O = S-(5-deoxy-D-ribos-5-yl)-L-homocysteine + adenine [RHEA:17805]
  5'-deoxyadenosine + H2O = 5-deoxy-D-ribose + adenine [RHEA:29859]

Sub-pathway: L-methionine from S-methyl-5-thio-alpha-D-ribose 1-phosphate
Step 1 of 6: S-methyl-5-thioribose-1-phosphate isomerase (EC 5.3.1.23). Genes: mtnA (IQ19_01906, A0A562JXF3)
  5-(methylsulfanyl)-alpha-D-ribose 1-phosphate = 5-(methylsulfanyl)-D-ribulose 1-phosphate [RHEA:19989]
Step 2 of 6: methylthioribulose 1-phosphate dehydratase (EC 4.2.1.109). Genes: mtnB (IQ19_03026, A0A562JR29)
  5-(methylsulfanyl)-D-ribulose 1-phosphate = 5-methylsulfanyl-2,3-dioxopentyl phosphate + H2O [RHEA:15549]
Step 3 of 6: 2,3-diketo-5-methylthiopentyl-1-phosphate enolase (EC 5.3.2.5). Genes: mtnW (IQ19_03028, A0A562JR41)
  5-methylsulfanyl-2,3-dioxopentyl phosphate = 2-hydroxy-5-methylsulfanyl-3-oxopent-1-enyl phosphate [RHEA:18769]
Step 4 of 6: 2-hydroxy-3-keto-5-methylthiopentenyl-1-phosphate phosphatase (EC 3.1.3.87). Genes: mtnX (IQ19_03027, A0A562JQZ9)
  2-hydroxy-5-methylsulfanyl-3-oxopent-1-enyl phosphate + H2O = 1,2-dihydroxy-5-(methylsulfanyl)pent-1-en-3-one + phosphate [RHEA:14481]
Step 5 of 6: acireductone dioxygenase (Fe(2+)-requiring) (EC 1.13.11.54); acireductone dioxygenase (Ni(2+)-requiring) (EC 1.13.11.53). Genes: mtnD (IQ19_03025, A0A562JRJ2)
  1,2-dihydroxy-5-(methylsulfanyl)pent-1-en-3-one + O2 = 4-methylsulfanyl-2-oxobutanoate + formate + 2 H(+) [RHEA:24504]
  1,2-dihydroxy-5-(methylsulfanyl)pent-1-en-3-one + O2 = 3-(methylsulfanyl)propanoate + CO + formate + 2 H(+) [RHEA:14161]

Pathway: L-methionine biosynthesis via salvage pathway (amino-acid biosynthesis) in Cytobacillus oceanisediminis.
